Pathway: Glycerolipid metabolism - Bucephala clangula (common goldeneye)
KEGG pathway bcla00561
Organism: Bucephala clangula (common goldeneye) (Eukaryotes > Animals > Birds > Anseriformes)
Genes are placed on KEGG's reference pathway by orthology. The organism may not use every step.
Only part of this genome's gene assignments is listed here.
Class: Metabolism > Lipid metabolism

Triacylglycerol biosynthesis (module M00089, partly present):
1) sn-Glycerol 3-phosphate => 1-Acyl-sn-glycerol 3-phosphate. Reaction R00851.
2) 1-Acyl-sn-glycerol 3-phosphate => Phosphatidate. Phosphatidate + CoA <=> 1-Acyl-sn-glycerol 3-phosphate + Acyl-CoA (R02241, EC 2.3.1.51). Catalysed by lysocardiolipin and lysophospholipid acyltransferase: LCLAT1 (308440533); lysophosphatidic acid acyltransferase / lysophosphatidylinositol acyltransferase: AGPAT3 (308444964), AGPAT4 (308451367); lysophosphatidiate acyltransferase: AGPAT5 (308453159).
3) Phosphatidate => 1,2-Diacyl-sn-glycerol. Phosphatidate + H2O <=> 1,2-Diacyl-sn-glycerol + Orthophosphate (R02239, EC 3.1.3.4). Catalysed by phospholipid phosphatase: PLPP3 (308446965), PLPP2 (308453238), PLPP1 (308455243); phosphatidate phosphatase LPIN: LPIN2 (308441415), LPIN3 (308450222), LPIN1 (308455474); diacylglycerol diphosphate phosphatase / phosphatidate phosphatase: PLPP4 (308446411).
4) 1,2-Diacyl-sn-glycerol => Triacylglycerol. Triacylglycerol + CoA <=> 1,2-Diacyl-sn-glycerol + Acyl-CoA (R02251, EC 2.3.1.20). Catalysed by diacylglycerol O-acyltransferase 2: DGAT2 (308444066), LOC308448956 (308448956).

Acylglycerol degradation (module M00098, partly present):
1) Triacylglycerol => 1,2-Diacyl-sn-glycerol. Triacylglycerol + H2O <=> 1,2-Diacyl-sn-glycerol + Fatty acid (R02250, EC 3.1.1.3). Catalysed by bile salt-stimulated lipase: CEL (308451386); patatin-like phospholipase domain-containing protein 2: PNPLA2 (308444906); endothelial lipase: LIPG (308455642).
2) 1,2-Diacyl-sn-glycerol => 1-Acylglycerol. 1,2-Diacyl-sn-glycerol + H2O <=> 1-Acylglycerol + Fatty acid (R02687, EC 3.1.1.3). Catalysed by bile salt-stimulated lipase: CEL; patatin-like phospholipase domain-containing protein 2: PNPLA2; endothelial lipase: LIPG.
3) 1-Acylglycerol => Glycerol. Reaction R01351.

Further reactions:
- 1-Acylglycerol => 1,2-Diacyl-sn-glycerol. Acyl-CoA + 1-Acylglycerol <=> CoA + 1,2-Diacyl-sn-glycerol (R03755, EC 2.3.1.22). Catalysed by 2-acylglycerol O-acyltransferase 2: MOGAT2 (308449690); 2-acylglycerol O-acyltransferase 1: MOGAT1 (308447045).
- Digalactosyl-diacylglycerol => 1,2-Diacyl-3-beta-D-galactosyl-sn-glycerol. Digalactosyl-diacylglycerol + H2O <=> 1,2-Diacyl-3-beta-D-galactosyl-sn-glycerol + D-Galactose (R04470, EC 3.2.1.22). Catalysed by alpha-galactosidase: GLA (308449064).
- 1-Acylglycerol => 1,2-Diacyl-sn-glycerol. 2,3-Dehydroacyl-CoA + 1-Acylglycerol <=> CoA + 1,2-Diacyl-sn-glycerol (R03756, EC 2.3.1.22). Catalysed by 2-acylglycerol O-acyltransferase 2: MOGAT2; 2-acylglycerol O-acyltransferase 1: MOGAT1.
- Glycerone => Glycerone phosphate. ATP + Glycerone <=> ADP + Glycerone phosphate (R01011, EC 2.7.1.29). Catalysed by triose/dihydroxyacetone kinase / FAD-AMP lyase (cyclizing): TKFC (308444786).
- Glycerol <=> D-Glyceraldehyde. Glycerol + NAD+ <=> D-Glyceraldehyde + NADH + H+ (R01036, EC 1.1.1.21). Catalysed by aldehyde reductase: LOC308442331 (308442331), LOC308442332 (308442332).
- D-Glyceraldehyde <=> D-Glycerate. D-Glyceraldehyde + NAD+ + H2O <=> D-Glycerate + NADH + H+ (R01752, EC 1.2.1.3). Catalysed by aldehyde dehydrogenase family 9 member A1: ALDH9A1 (308446932).
- Glycerol <=> D-Glyceraldehyde. Glycerol + NADP+ <=> D-Glyceraldehyde + NADPH + H+ (R01041, EC 1.1.1.2, 1.1.1.21). Catalysed by alcohol dehydrogenase (NADP+): AKR1A1 (308446625); aldehyde reductase: LOC308442331, LOC308442332.
